Organism: Pelagerythrobacter marensis KCTC 22370, genome GCF_001028625.1 (Alphaproteobacteria); 21 of 21 orthologous groups of one pathway present.

- RpsA, Ribosomal protein S1 (COG0539): AM2010_RS03165 (WP_047805841.1, 567 aa)
- RpsB, Ribosomal protein S2 (COG0052): AM2010_RS03675 (WP_047805921.1, 249 aa)
- RpsC, Ribosomal protein S3 (COG0092): AM2010_RS02540 (WP_047805739.1, 231 aa)
- RpsD, Ribosomal protein S4 or related protein (COG0522): AM2010_RS04155 (WP_047805999.1, 204 aa)
- RpsE, Ribosomal protein S5 (COG0098): AM2010_RS14370 (WP_236699390.1, 301 aa)
- RpsF, Ribosomal protein S6 (COG0360): AM2010_RS03275 (WP_047805859.1, 121 aa)
- RpsG, Ribosomal protein S7 (COG0049): AM2010_RS02490 (WP_047805730.1, 156 aa)
- RpsH, Ribosomal protein S8 (COG0096): AM2010_RS02580 (WP_047805747.1, 131 aa)
- RpsI, Ribosomal protein S9 (COG0103): AM2010_RS11925 (WP_047807254.1, 171 aa)
- RpsJ, Ribosomal protein S10 (COG0051): AM2010_RS02505 (WP_006831877.1, 103 aa)
- RpsK, Ribosomal protein S11 (COG0100): AM2010_RS02630 (WP_047805755.1, 129 aa)
- RpsL, Ribosomal protein S12 (COG0048): AM2010_RS02485 (WP_006831873.1, 123 aa)
- RpsM, Ribosomal protein S13 (COG0099): AM2010_RS02625 (WP_047805754.1, 122 aa)
- RpsN, Ribosomal protein S14 (COG0199): AM2010_RS02575 (WP_047805746.1, 101 aa)
- RpsO, Ribosomal protein S15P/S13E (COG0184): AM2010_RS07870 (WP_047806605.1, 89 aa)
- RpsP, Ribosomal protein S16 (COG0228): AM2010_RS03205 (WP_047805847.1, 169 aa)
- RpsQ, Ribosomal protein S17 (COG0186): AM2010_RS02555 (WP_047805742.1, 96 aa)
- RpsR, Ribosomal protein S18 (COG0238): AM2010_RS03270 (WP_047805858.1, 74 aa)
- RpsS, Ribosomal protein S19 (COG0185): AM2010_RS02530 (WP_047805737.1, 91 aa)
- RpsT, Ribosomal protein S20 (COG0268): AM2010_RS13600 (WP_047807530.1, 86 aa)
- RpsU, Ribosomal protein S21 (COG0828): AM2010_RS01810 (WP_047807610.1, 68 aa)

Pathway or system: Ribosome 30S subunit.
